RNA processing > RNA surveillance > exosome complex > associated co-factor activities > SUPERKILLER (SKI) regulation complex
Lactuca sativa, MapMan bin assignment (PLAZA 5.0)

Identifier: 16.4.1.2.6
Parent bin: RNA processing > RNA surveillance > exosome complex > associated co-factor activities
Child terms with annotated genes: RNA processing > RNA surveillance > exosome complex > associated co-factor activities > SUPERKILLER (SKI) regulation complex > RNA helicase component SKI2 (1); RNA processing > RNA surveillance > exosome complex > associated co-factor activities > SUPERKILLER (SKI) regulation complex > component SKI3 (1); RNA processing > RNA surveillance > exosome complex > associated co-factor activities > SUPERKILLER (SKI) regulation complex > component SKI8/VIP3 (1)

RNA processing > RNA surveillance > exosome complex > associated co-factor activities > SUPERKILLER (SKI) regulation complex > RNA helicase component SKI2 (1):
- Lsat_1_v5_gn_4_65500

RNA processing > RNA surveillance > exosome complex > associated co-factor activities > SUPERKILLER (SKI) regulation complex > component SKI3 (1):
Lsat_1_v5_gn_9_48081

RNA processing > RNA surveillance > exosome complex > associated co-factor activities > SUPERKILLER (SKI) regulation complex > component SKI8/VIP3 (1):
Lsat_1_v5_gn_7_34720
